Organism: Vanilla planifolia
Source: MapMan bin assignment (PLAZA 5.0)

Sensing and signalling (15):
HPP92_000400, HPP92_000403, HPP92_002159, HPP92_002227, HPP92_004868, HPP92_007331, HPP92_007333, HPP92_020248, HPP92_020808, HPP92_020943, HPP92_022170, HPP92_022171, HPP92_022387, HPP92_022388, HPP92_024274

Crosslink (DPC) repair (4):
HPP92_017616 HPP92_017615 HPP92_017868 HPP92_018337

Repair polymerase activities (14):
HPP92_001324, HPP92_002908, HPP92_002909, HPP92_011671, HPP92_014201, HPP92_015730, HPP92_016994, HPP92_017010, HPP92_017067, HPP92_017068, HPP92_017071, HPP92_017072, HPP92_017090, HPP92_026459

Homologous recombination repair (31):
HPP92_001033, HPP92_002325, HPP92_003900, HPP92_003901, HPP92_005863, HPP92_006144, HPP92_008544, HPP92_009843, HPP92_011334, HPP92_013842, HPP92_013858, HPP92_014001, HPP92_015158, HPP92_015756, HPP92_016881, HPP92_016892, HPP92_016894, HPP92_017792, HPP92_018064, HPP92_018982, HPP92_020176, HPP92_022323, HPP92_022331, HPP92_024091, HPP92_024209,
HPP92_024566, HPP92_024567, HPP92_026534, HPP92_026561, HPP92_026778, HPP92_027283

Nonhomologous end-joining (NHEJ) repair (6):
HPP92_015930, HPP92_008231, HPP92_022603, HPP92_023529, HPP92_021964, HPP92_027818

Base excision repair (15):
HPP92_000676 HPP92_003851 HPP92_004381 HPP92_005447 HPP92_009836 HPP92_011391 HPP92_016888 HPP92_017212 HPP92_017311 HPP92_021415 HPP92_021433 HPP92_022410 HPP92_027094 HPP92_027095 HPP92_027507

Nucleotide excision repair (33):
HPP92_000026, HPP92_001389, HPP92_001407, HPP92_001879, HPP92_001976, HPP92_002243, HPP92_006940, HPP92_008818, HPP92_009781, HPP92_013056, HPP92_013333, HPP92_014763, HPP92_015091, HPP92_015146, HPP92_015722, HPP92_016056, HPP92_019877, HPP92_019886, HPP92_020750, HPP92_021390, HPP92_021892, HPP92_021979, HPP92_022012, HPP92_023768, HPP92_024286,
HPP92_024312, HPP92_024778, HPP92_026404, HPP92_026638, HPP92_027917, HPP92_028029, HPP92_028226, HPP92_028601

Mismatch repair (6):
HPP92_004622, HPP92_011379, HPP92_003629, HPP92_026958, HPP92_020859, HPP92_026957

Interstrand crosslink (ICL) repair (1):
HPP92_025944

Photoreactivation (2):
HPP92_008657, HPP92_020977

MapMan bin: DNA damage response
Identifier: 14
Child terms with annotated genes: DNA damage response > DNA damage sensing and signalling (15); DNA damage response > DNA-protein crosslink (DPC) repair (4); DNA damage response > DNA repair polymerase activities (14); DNA damage response > homologous recombination repair (HR) (31); DNA damage response > nonhomologous end-joining (NHEJ) repair (6); DNA damage response > base excision repair (BER) (15); DNA damage response > nucleotide excision repair (NER) (33); DNA damage response > mismatch repair (MMR) (6); DNA damage response > interstrand crosslink (ICL) repair (1); DNA damage response > photoreactivation (2)
